Organism: Prunella fulvescens. Proteins placed by automatic annotation (unreviewed entries).

Sub-pathway: (R)-mevalonate from acetyl-CoA
Step 2 of 3: hydroxymethylglutaryl-CoA synthase (EC 2.3.3.10). Genes: Hmgcs2 (PRUFUL_R02949, A0A7L2Z884), Hmgcs1 (PRUFUL_R00910, A0A7L2ZAC2)
  acetoacetyl-CoA + acetyl-CoA + H2O = (3S)-3-hydroxy-3-methylglutaryl-CoA + CoA + H(+) [RHEA:10188]

Pathway: (R)-mevalonate biosynthesis (metabolic intermediate biosynthesis) in Prunella fulvescens.
